Thiamine diphosphate biosynthesis in Idiomarina loihiensis L2TR

Class: Cofactor biosynthesis. Proteins placed by automatic annotation (unreviewed entries).

Sub-pathway: thiamine phosphate from 4-amino-2-methyl-5-diphosphomethylpyrimidine and 4-methyl-5-(2-phosphoethyl)-thiazole
Step 1 of 1: thiamine phosphate synthase (EC 2.5.1.3). Genes: thiE (IL0766, Q5QUC9)
  2-[(2R,5Z)-2-carboxy-4-methylthiazol-5(2H)-ylidene]ethyl phosphate + 4-amino-2-methyl-5-(diphosphooxymethyl)pyrimidine + 2 H(+) = thiamine phosphate + CO2 + diphosphate [RHEA:47844]
  2-(2-carboxy-4-methylthiazol-5-yl)ethyl phosphate + 4-amino-2-methyl-5-(diphosphooxymethyl)pyrimidine + 2 H(+) = thiamine phosphate + CO2 + diphosphate [RHEA:47848]
  4-methyl-5-(2-phosphooxyethyl)-thiazole + 4-amino-2-methyl-5-(diphosphooxymethyl)pyrimidine + H(+) = thiamine phosphate + diphosphate [RHEA:22328]

Sub-pathway: thiamine diphosphate from thiamine phosphate
Step 1 of 1: thiamine-phosphate kinase (EC 2.7.4.16). Genes: thiL (IL2140, Q5QVE6)
  thiamine phosphate + ATP = thiamine diphosphate + ADP [RHEA:15913]

Not placed at a step:
Member: tRNA uracil 4-sulfurtransferase (EC 2.8.1.4). Genes: thiI (IL2133, Q5QVE2)
  [ThiI sulfur-carrier protein]-S-sulfanyl-L-cysteine + a uridine in tRNA + 2 reduced [2Fe-2S]-[ferredoxin] + ATP + H(+) = [ThiI sulfur-carrier protein]-L-cysteine + a 4-thiouridine in tRNA + 2 oxidized [2Fe-2S]-[ferredoxin] + AMP + diphosphate [RHEA:24176]
  [ThiS sulfur-carrier protein]-C-terminal Gly-Gly-AMP + S-sulfanyl-L-cysteinyl-[cysteine desulfurase] + AH2 = [ThiS sulfur-carrier protein]-C-terminal-Gly-aminoethanethioate + L-cysteinyl-[cysteine desulfurase] + A + AMP + 2 H(+) [RHEA:43340]
